Ubiquinone biosynthesis in Fermentimonas caenicola

Genome GCA_000953535.1 (Bacteroidota); 1 of 9 orthologous groups present.

- UbiG, 2-polyprenyl-6-hydroxyphenol methylase (COG2227; EC 2.1.1.222): ING2E5B_0834 (CEA15598.1, 704 aa), ING2E5B_2112 (CEA16840.1, 240 aa), ING2E5B_2227 (CEA16955.1, 300 aa)
Not found in this genome: UbiC (COG3161), UbiA (COG0382), UbiD (COG0043), UbiX (COG0163), UbiH (COG0654), AarF (COG0661), COQ7 (COG2941), COQ4 (COG5031)
